Quorum sensing - Pseudomonas cremoricolorata
KEGG pathway psw02024
Organism: Pseudomonas cremoricolorata (Prokaryotes > Bacteria > other Gammaproteobacteria > Pseudomonas)
Genes are placed on KEGG's reference pathway by orthology. The organism may not use every step.
Only part of this genome's gene assignments is listed here.
Class: Cellular Processes > Cellular community - prokaryotes

## Interactions and regulation (reference wiring, genes placed by orthology)
- Key: -> activation, -| inhibition, => induced expression, =| repressed expression, --- binding, -+- dissociation, ..> indirect effect, -/- lost interaction, ... state change.
- LK03_00240 [rhlI] is linked to LK03_00235 [rhlR] via N-Butyryl-L-homoserine lactone
- LK03_00235 [rhlR] =| LK03_01170 [trpE]/LK03_07545 [trpE]; LK03_01175 [trpG]/LK03_07560 [trpG]
- LK03_00235 [rhlR] => LK03_00240 [rhlI]; LK03_00235 [rhlR]
- LK03_00235 [rhlR] => LK03_13620 [aroF]/LK03_16895 [aroF]/LK03_21205 [aroF]
- LK03_02080 [qseC]/LK03_13040 [qseC] -> LK03_02175 [qseB] (phosphorylation)
- LK03_07580 [crp] => LK03_06565 [zur]

## Genes
- LK03_08045: GTP cyclohydrolase [K01497; EC 3.5.4.25]
- LK03_13620: phospho-2-dehydro-3-deoxyheptonate aldolase [K01626; EC 2.5.1.54]
- LK03_16895: phospho-2-dehydro-3-deoxyheptonate aldolase [K01626; EC 2.5.1.54]
- LK03_21205: phospho-2-dehydro-3-deoxyheptonate aldolase [K01626; EC 2.5.1.54]
- LK03_01170: anthranilate synthase [K01657; EC 4.1.3.27]
- LK03_07545: anthranilate synthase component I [K01657; EC 4.1.3.27]
- LK03_01175: anthranilate synthase subunit II [K01658; EC 4.1.3.27]
- LK03_07560: anthranilate synthase component II [K01658; EC 4.1.3.27]
- LK03_00330: long-chain fatty acid--CoA ligase [K01897; EC 6.2.1.3]
- LK03_00335: long-chain fatty acid--CoA ligase [K01897; EC 6.2.1.3]
- livG (LK03_00525): leucine/isoleucine/valine transporter ATP-binding subunit [K01995]
- LK03_03035: ABC transporter [K01995]
- LK03_00530: ABC transporter ATP-binding protein [K01996]
- LK03_03030: ABC transporter ATP-binding protein [K01996]
- LK03_00515: branched-chain amino acid transporter permease subunit LivH [K01997]
- LK03_03045: branched-chain amino acid transporter permease subunit LivH [K01997]
- livM (LK03_00520): leucine/isoleucine/valine transporter permease subunit [K01998]
- LK03_03040: branched-chain amino acid ABC transporter permease [K01998]
- LK03_00510: leucine ABC transporter substrate-binding protein [K01999]
- LK03_03050: amino acid ABC transporter substrate-binding protein [K01999]
- LK03_14575: ABC transporter ATP-binding protein [K02031]
- LK03_18585: ABC transporter ATP-binding protein [K02031]
- LK03_14565: ABC transporter permease [K02033]
- LK03_18575: peptide ABC transporter permease [K02033]
- LK03_14570: peptide ABC transporter permease [K02034]
- LK03_18580: ABC transporter permease [K02034]
- LK03_14560: peptide ABC transporter substrate-binding protein [K02035]
- LK03_18570: ABC transporter substrate-binding protein [K02035]
- LK03_07515: spermidine/putrescine ABC transporter ATP-binding protein [K02052]
- LK03_11475: spermidine/putrescine ABC transporter ATP-binding protein [K02052]
- LK03_19290: branched-chain amino acid ABC transporter substrate-binding protein [K02052]
- LK03_07530: polyamine ABC transporter permease [K02053]
- LK03_11480: ABC transporter permease [K02053]
- LK03_19285: polyamine ABC transporter permease [K02053]
- LK03_07525: polyamine ABC transporter substrate-binding protein [K02054]
- LK03_11485: ABC transporter permease [K02054]
- LK03_19280: ABC transporter permease [K02054]
- LK03_00270: spermidine/putrescine ABC transporter substrate-binding protein [K02055]
- LK03_07520: spermidine/putrescine ABC transporter substrate-binding protein [K02055]
- LK03_10670: signal peptide prediction [K02055]
- LK03_11495: ABC transporter substrate-binding protein [K02055]
- LK03_19275: ABC transporter substrate-binding protein [K02055]
- secA (LK03_10135): preprotein translocase subunit SecA [K03070; EC 7.4.2.8]
- secY (LK03_07860): preprotein translocase subunit SecY [K03076]
- LK03_01095: RNA-binding protein [K03106; EC 3.6.5.4]
- LK03_04465: cell division protein FtsY [K03110]
- LK03_06215: membrane protein insertase [K03217]
- LK03_02080: histidine kinase [K07645; EC 2.7.13.3]
- LK03_13040: histidine kinase [K07645; EC 2.7.13.3]
- LK03_02175: XRE family transcriptional regulator [K07666]
- LK03_06565: Fur family transcriptional regulator [K09823]
- LK03_05990: membrane protein [K09936]
- LK03_07580: cyclic AMP receptor protein [K10914]
- LK03_08010: diaminohydroxyphosphoribosylaminopyrimidine deaminase [K11752; EC 3.5.4.26, 1.1.1.193]
- LK03_00240: hypothetical protein [K13061; EC 2.3.1.184]
- LK03_00235: hypothetical protein [K18099]
- LK03_01265: multidrug transporter [K18139]
- LK03_09820: RND transporter [K18139]
- LK03_13075: RND transporter [K18139]
- LK03_18515: RND transporter [K18139]
